Organism: Mus musculus (translated from human by orthology)
Evidence: text mining, prediction, high-throughput screens or automatic expansion of pathway diagrams; not curated as such by hand

Text-mined or predicted regulation:
- Transcription factors without a cited paper, each regulates transcription of [this gene product]: Cebpa, Ctcf, E2f1, Foxa1, Gata3, Hnf4a, Prdm14, Stat1, Tfap2c [PAZAR, DoRothEA confidence D]; Gata2 [ARACNe-GTEx, PAZAR, DoRothEA confidence D]

Target: Clec14a
Identifier: Q8VCP9
Protein name: C-type lectin domain family 14 member A